A KEGG organism pathway
Organism: Mameliella alba (Prokaryotes > Bacteria > Alphaproteobacteria > Mameliella)
Genes are placed on KEGG's reference pathway by orthology. The organism may not use every step.

[Reaction sequence 1]
Step 1: Pyruvate + Thiamin diphosphate => 2-(alpha-Hydroxyethyl)thiamine diphosphate. Pyruvate + Thiamin diphosphate <=> 2-(alpha-Hydroxyethyl)thiamine diphosphate + CO2 (R00014, EC 1.2.4.1). Catalysed by pyruvate dehydrogenase E1 component subunit alpha: pdhAa (KU6B_23070); pyruvate dehydrogenase E1 component subunit beta: KU6B_56770, KU6B_23050; pyruvate dehydrogenase E1 component: KU6B_55410, KU6B_02390, KU6B_02400.
Step 2: 2-(alpha-Hydroxyethyl)thiamine diphosphate + Enzyme N6-(lipoyl)lysine <=> [Dihydrolipoyllysine-residue acetyltransferase] S-acetyldihydrolipoyllysine + Thiamin diphosphate (R03270, EC 1.2.4.1). Catalysed by pyruvate dehydrogenase E1 component subunit alpha: pdhAa; pyruvate dehydrogenase E1 component subunit beta: KU6B_56770, KU6B_23050; pyruvate dehydrogenase E1 component: KU6B_55410, KU6B_02390, KU6B_02400.
Step 3: [Dihydrolipoyllysine-residue acetyltransferase] S-acetyldihydrolipoyllysine => Acetyl-CoA + Enzyme N6-(dihydrolipoyl)lysine. Acetyl-CoA + Enzyme N6-(dihydrolipoyl)lysine <=> CoA + [Dihydrolipoyllysine-residue acetyltransferase] S-acetyldihydrolipoyllysine (R02569, EC 2.3.1.12). Catalysed by pyruvate dehydrogenase E2 component (dihydrolipoyllysine-residue acetyltransferase): pdhB_3 (KU6B_55400), pdhB_1 (KU6B_02410), pdhB_2 (KU6B_23030).
- Alternative to steps 1-3: Pyruvate => Acetyl-CoA. Pyruvate + CoA + NAD+ <=> Acetyl-CoA + CO2 + NADH + H+ (R00209, EC 1.2.1.104). Catalysed by pyruvate dehydrogenase E1 component subunit alpha: pdhAa; pyruvate dehydrogenase E1 component subunit beta: KU6B_56770, KU6B_23050; pyruvate dehydrogenase E1 component: KU6B_55410, KU6B_02390, KU6B_02400; dihydrolipoyl dehydrogenase: lpdA (KU6B_02420), KU6B_20750, KU6B_42000; pyruvate dehydrogenase E2 component (dihydrolipoyllysine-residue acetyltransferase): pdhB_3, pdhB_1, pdhB_2.
Step 4: Enzyme N6-(dihydrolipoyl)lysine <=> Enzyme N6-(lipoyl)lysine. Enzyme N6-(dihydrolipoyl)lysine + NAD+ <=> Enzyme N6-(lipoyl)lysine + NADH + H+ (R07618, EC 1.8.1.4). Catalysed by dihydrolipoyl dehydrogenase: lpdA, KU6B_20750, KU6B_42000.

[Reaction sequence 2]
Step 1: Octanoyl-[acp] => [Lipoyl-carrier protein E2]-N6-octanoyl-L-lysine. Octanoyl-[acp] + Lipoyl-carrier protein E2 <=> [Lipoyl-carrier protein E2]-N6-octanoyl-L-lysine + Acyl-carrier protein (R12427, EC 2.3.1.181). Catalysed by lipoyl(octanoyl) transferase: lipB (KU6B_18950).
Step 2: [Lipoyl-carrier protein E2]-N6-octanoyl-L-lysine => Enzyme N6-(dihydrolipoyl)lysine. [Lipoyl-carrier protein E2]-N6-octanoyl-L-lysine + [Fe-S] cluster scaffold protein carrying a [4Fe-4S]2+ cluster + 2 S-Adenosyl-L-methionine + 2 Reduced [2Fe-2S] ferredoxin + 8 H+ <=> Enzyme N6-(dihydrolipoyl)lysine + [Fe-S] cluster scaffold protein + 2 Hydrogen sulfide + 4 Fe2+ + 2 L-Methionine + 2 5'-Deoxyadenosine + 2 Oxidized [2Fe-2S] ferredoxin (R12423, EC 2.8.1.8). Catalysed by lipoyl synthase: lipA_2 (KU6B_56850), lipA_1 (KU6B_31070).
Step 3: From the substrate of step 1: Octanoyl-[acp] => [Glycine cleavage system H]-N6-octanoyl-L-lysine. Octanoyl-[acp] + Glycine cleavage system H <=> [Glycine cleavage system H]-N6-octanoyl-L-lysine + Acyl-carrier protein (R12428, EC 2.3.1.181). Catalysed by lipoyl(octanoyl) transferase: lipB.
Step 4: [Glycine cleavage system H]-N6-octanoyl-L-lysine => Dihydrolipoylprotein. [Glycine cleavage system H]-N6-octanoyl-L-lysine + [Fe-S] cluster scaffold protein carrying a [4Fe-4S]2+ cluster + 2 S-Adenosyl-L-methionine + 2 Reduced [2Fe-2S] ferredoxin + 8 H+ <=> Dihydrolipoylprotein + [Fe-S] cluster scaffold protein + 2 Hydrogen sulfide + 4 Fe2+ + 2 L-Methionine + 2 5'-Deoxyadenosine + 2 Oxidized [2Fe-2S] ferredoxin (R12424, EC 2.8.1.8). Catalysed by lipoyl synthase: lipA_2, lipA_1.

[Reaction sequence 3]
Step 1: Glycine + Lipoylprotein <=> [Protein]-S8-aminomethyldihydrolipoyllysine + CO2 (R03425, EC 1.4.4.2). Catalysed by glycine cleavage system P protein (glycine dehydrogenase): gcvP (KU6B_00400).
Step 2: [Protein]-S8-aminomethyldihydrolipoyllysine + Tetrahydrofolate <=> Dihydrolipoylprotein + 5,10-Methylenetetrahydrofolate + Ammonia (R04125, EC 2.1.2.10). Catalysed by glycine cleavage system T protein (aminomethyltransferase): gcvT_1 (KU6B_00370), KU6B_39900, KU6B_40090.
Step 3: Dihydrolipoylprotein <=> Lipoylprotein. Dihydrolipoylprotein + NAD+ <=> Lipoylprotein + NADH + H+ (R03815, EC 1.8.1.4). Catalysed by dihydrolipoyl dehydrogenase: lpdA, KU6B_20750, KU6B_42000.
Step 4: From the substrate of step 2: Glycine + Tetrahydrofolate => Ammonia + 5,10-Methylenetetrahydrofolate. Glycine + Tetrahydrofolate + NAD+ <=> 5,10-Methylenetetrahydrofolate + Ammonia + CO2 + NADH + H+ (R01221, EC 1.4.1.27). Catalysed by glycine cleavage system P protein (glycine dehydrogenase): gcvP; dihydrolipoyl dehydrogenase: lpdA, KU6B_20750, KU6B_42000; glycine cleavage system T protein (aminomethyltransferase): gcvT_1, KU6B_39900, KU6B_40090; glycine cleavage system H protein: gcvH (KU6B_00380).

[Further reactions]
- 2-Oxoglutarate + Thiamin diphosphate => 3-Carboxy-1-hydroxypropyl-ThPP. 2-Oxoglutarate + Thiamin diphosphate <=> 3-Carboxy-1-hydroxypropyl-ThPP + CO2 (R00621, EC 1.2.4.2). Catalysed by 2-oxoglutarate dehydrogenase E1 component: sucA (KU6B_41950).
- 3-Carboxy-1-hydroxypropyl-ThPP + Enzyme N6-(lipoyl)lysine <=> [Dihydrolipoyllysine-residue succinyltransferase] S-succinyldihydrolipoyllysine + Thiamin diphosphate (R03316, EC 1.2.4.2). Catalysed by 2-oxoglutarate dehydrogenase E1 component: sucA.
- Links Thiamin diphosphate + 3-Methyl-2-oxobutanoic acid and 2-Methyl-1-hydroxypropyl-ThPP. 3-Methyl-2-oxobutanoic acid + Thiamin diphosphate <=> 2-Methyl-1-hydroxypropyl-ThPP + CO2 (R07599, EC 1.2.4.4). Catalysed by 2-oxoisovalerate dehydrogenase E1 component: bkdA (KU6B_35060).
- Links 2-Methyl-1-hydroxypropyl-ThPP + Enzyme N6-(lipoyl)lysine and Thiamin diphosphate + [Dihydrolipoyllysine-residue (2-methylpropanoyl)transferase] S-(2-methylpropanoyl)dihydrolipoyllysine. 2-Methyl-1-hydroxypropyl-ThPP + Enzyme N6-(lipoyl)lysine <=> [Dihydrolipoyllysine-residue (2-methylpropanoyl)transferase] S-(2-methylpropanoyl)dihydrolipoyllysine + Thiamin diphosphate (R07600, EC 1.2.4.4). Catalysed by 2-oxoisovalerate dehydrogenase E1 component: bkdA.
- Links Thiamin diphosphate + 4-Methyl-2-oxopentanoate and 3-Methyl-1-hydroxybutyl-ThPP. 4-Methyl-2-oxopentanoate + Thiamin diphosphate <=> 3-Methyl-1-hydroxybutyl-ThPP + CO2 (R07601, EC 1.2.4.4). Catalysed by 2-oxoisovalerate dehydrogenase E1 component: bkdA.
- Links 3-Methyl-1-hydroxybutyl-ThPP + Enzyme N6-(lipoyl)lysine and Thiamin diphosphate + [Dihydrolipoyllysine-residue (2-methylpropanoyl)transferase] S-(3-methylbutanoyl)dihydrolipoyllysine. 3-Methyl-1-hydroxybutyl-ThPP + Enzyme N6-(lipoyl)lysine <=> [Dihydrolipoyllysine-residue (2-methylpropanoyl)transferase] S-(3-methylbutanoyl)dihydrolipoyllysine + Thiamin diphosphate (R07602, EC 1.2.4.4). Catalysed by 2-oxoisovalerate dehydrogenase E1 component: bkdA.
- Links Thiamin diphosphate + (S)-3-Methyl-2-oxopentanoic acid and 2-Methyl-1-hydroxybutyl-ThPP. (S)-3-Methyl-2-oxopentanoic acid + Thiamin diphosphate <=> 2-Methyl-1-hydroxybutyl-ThPP + CO2 (R07603, EC 1.2.4.4). Catalysed by 2-oxoisovalerate dehydrogenase E1 component: bkdA.
- Links 2-Methyl-1-hydroxybutyl-ThPP + Enzyme N6-(lipoyl)lysine and Thiamin diphosphate + [Dihydrolipoyllysine-residue (2-methylpropanoyl)transferase] S-(2-methylbutanoyl)dihydrolipoyllysine. 2-Methyl-1-hydroxybutyl-ThPP + Enzyme N6-(lipoyl)lysine <=> [Dihydrolipoyllysine-residue (2-methylpropanoyl)transferase] S-(2-methylbutanoyl)dihydrolipoyllysine + Thiamin diphosphate (R07604, EC 1.2.4.4). Catalysed by 2-oxoisovalerate dehydrogenase E1 component: bkdA.
- [Dihydrolipoyllysine-residue succinyltransferase] S-glutaryldihydrolipoyllysine => Enzyme N6-(dihydrolipoyl)lysine + Glutaryl-CoA. Glutaryl-CoA + Enzyme N6-(dihydrolipoyl)lysine <=> CoA + [Dihydrolipoyllysine-residue succinyltransferase] S-glutaryldihydrolipoyllysine (R02571, EC 2.3.1.61). Catalysed by 2-oxoglutarate dehydrogenase E2 component (dihydrolipoamide succinyltransferase): sucB (KU6B_41960).
- [Dihydrolipoyllysine-residue succinyltransferase] S-succinyldihydrolipoyllysine => Succinyl-CoA + Enzyme N6-(dihydrolipoyl)lysine. Succinyl-CoA + Enzyme N6-(dihydrolipoyl)lysine <=> CoA + [Dihydrolipoyllysine-residue succinyltransferase] S-succinyldihydrolipoyllysine (R02570, EC 2.3.1.61). Catalysed by 2-oxoglutarate dehydrogenase E2 component (dihydrolipoamide succinyltransferase): sucB.

[Compounds on the reference map, across all species]
CO2; Ammonia; Pyruvate; Acetyl-CoA; 2-Oxoglutarate; Glycine; Thiamin diphosphate; Succinyl-CoA; Tetrahydrofolate; 3-Methyl-2-oxobutanoic acid; 5,10-Methylenetetrahydrofolate; 4-Methyl-2-oxopentanoate; 2-Oxoadipate; Glutaryl-CoA; 2-Methylpropanoyl-CoA; (S)-3-Methyl-2-oxopentanoic acid; [Protein]-S8-aminomethyldihydrolipoyllysine; Octanoyl-CoA; Lipoylprotein; Dihydrolipoate; 3-Methylbutanoyl-CoA; Dihydrolipoylprotein; 2-(alpha-Hydroxyethyl)thiamine diphosphate; 3-Carboxy-1-hydroxypropyl-ThPP; Octanoyl-[acp]; [Dihydrolipoyllysine-residue succinyltransferase] S-glutaryldihydrolipoyllysine; Octanoic acid; Enzyme N6-(lipoyl)lysine; Enzyme N6-(dihydrolipoyl)lysine; 3-Methyl-1-hydroxybutyl-ThPP; [Dihydrolipoyllysine-residue (2-methylpropanoyl)transferase] S-(3-methylbutanoyl)dihydrolipoyllysine; 2-Methyl-1-hydroxypropyl-ThPP; [Dihydrolipoyllysine-residue (2-methylpropanoyl)transferase] S-(2-methylpropanoyl)dihydrolipoyllysine; 2-Methyl-1-hydroxybutyl-ThPP; [Dihydrolipoyllysine-residue (2-methylpropanoyl)transferase] S-(2-methylbutanoyl)dihydrolipoyllysine; (S)-2-Methylbutanoyl-CoA; Lipoyl-AMP; (R)-Lipoate; [Dihydrolipoyllysine-residue succinyltransferase] S-succinyldihydrolipoyllysine; [Dihydrolipoyllysine-residue acetyltransferase] S-acetyldihydrolipoyllysine; [Glycine cleavage system H]-N6-octanoyl-L-lysine; [Lipoyl-carrier protein E2]-N6-octanoyl-L-lysine; Dihydrolipoyl-AMP; 4-Carboxy-1-hydroxybutyryl-ThPP

Name of this pathway: Lipoic acid metabolism - Mameliella alba
KEGG pathway malu00785
Class: Metabolism > Metabolism of cofactors and vitamins

[Modules complete in this genome]
- Glycine cleavage system (M00621)
- Pyruvate oxidation, pyruvate => acetyl-CoA (M00307)
- Lipoic acid biosynthesis, plants and bacteria, octanoyl-ACP => dihydrolipoyl-E2/H (M00881)

[Related pathways]
- Citrate cycle (TCA cycle); Fatty acid biosynthesis; Glycine, serine and threonine metabolism; Valine, leucine and isoleucine degradation; Lysine degradation; Pyruvate metabolism
